Organism: Roseinatronobacter thiooxidans. Proteins placed by automatic annotation (unreviewed entries).

Sub-pathway: glutathione from L-cysteine and L-glutamate
Step 2 of 2: glutathione synthase (EC 6.3.2.3). Genes: gshB (LY56_00708, A0A2W7QMW7)
  gamma-L-glutamyl-L-cysteine + glycine + ATP = glutathione + ADP + phosphate + H(+) [RHEA:13557]

Pathway: glutathione biosynthesis (sulfur metabolism) in Roseinatronobacter thiooxidans.
